Threonine biosynthesis in Roseateles depolymerans KCTC 42856

Genome GCF_001483865.1 (Betaproteobacteria); 2 of 3 orthologous groups present.

- SrkA, Homoserine kinase (COG2334; EC 2.7.1.39): RD2015_RS04600 (WP_058937198.1, 339 aa), RD2015_RS08325 (WP_058934489.1, 323 aa)
  L-homoserine + ATP = O-phospho-L-homoserine + ADP + H(+)
- ThrC, Threonine synthase (COG0498; EC 4.2.3.1): RD2015_RS15100 (WP_058935597.1, 469 aa)
  O-phospho-L-homoserine + H2O = L-threonine + phosphate
Not found in this genome: ThrB (COG0083)
